Pag.B10G002183.2.v3.1
Organism: Populus alba x Populus glandulosa

Ligands in cell-cell communication lists:
1. Pag.A01G002272.1.v3.1: listed by PlantPhoneDB; from orthologs
2. Pag.A01G002272.2.v3.1: listed by PlantPhoneDB; from orthologs
3. Pag.A01G002272.4.v3.1: listed by PlantPhoneDB; from orthologs
4. Pag.A01G002272.5.v3.1: listed by PlantPhoneDB; from orthologs
5. Pag.A14G000881.3.v3.1: listed by PlantPhoneDB; from orthologs
6. Pag.A14G000881.5.v3.1: listed by PlantPhoneDB; from orthologs
7. Pag.B01G004019.1.v3.1: listed by PlantPhoneDB; from orthologs
8. Pag.B01G004019.2.v3.1: listed by PlantPhoneDB; from orthologs
9. Pag.B01G004019.3.v3.1: listed by PlantPhoneDB; from orthologs
10. Pag.B01G004019.4.v3.1: listed by PlantPhoneDB; from orthologs
11. Pag.B01G004019.5.v3.1: listed by PlantPhoneDB; from orthologs
12. Pag.B01G004019.7.v3.1: listed by PlantPhoneDB; from orthologs